Receptor: ACVR1C
Organism: Gallus gallus

Ligands in cell-cell communication lists:
- GDF11: listed by ConnectomeDB2025; inferred from the human pair; PMID 16845371
- GDF3: listed by ConnectomeDB2025; inferred from the human pair; PMID 18480259
- INHBA (Inhibin beta A chain): listed by ConnectomeDB2025; inferred from the human pair; PMID 15196700
- INHBB (Inhibin beta B chain): listed by ConnectomeDB2025; inferred from the human pair; PMID 15196700
- INHBE: listed by ConnectomeDB2025; inferred from the human pair; PMID 35736809, 39283655, 37523551, 38533769
- NODAL: listed by ConnectomeDB2025; inferred from the human pair; PMID 11485994, 12606401